Disease: atrioventricular block
Species: Mus musculus
Database: Rat Genome Database disease ontology annotations
Description: A heart conduction disease that is characterized by the impairment of the conduction between the atria and ventricles of the heart.
Identifier: DOID:0050820
Synonyms: Atrioventricular Blocks; Atrioventricular Conduction Block; Atrioventricular Conduction Blocks; AV block; AV blocks
Parent terms: is a heart conduction disease; is a Heart Block
Child terms with annotated genes: first-degree atrioventricular block (2); third-degree atrioventricular block (5); atrial heart septal defect 7 (1)
Evidence codes: ISO sequence orthology

Genes annotated directly (8):
- Nkx2-5 (NK2 homeobox 5): ISO PMID:16896344
- Trpm4 (transient receptor potential cation channel, subfamily M, member 4): ISO from CTD PMID:32681584
- Lmna (lamin A): ISO from CTD PMID:10580070; ISO PMID:25469153; ISO from ClinVar PMID:25741868
- Agxt (alanine-glyoxylate aminotransferase): ISO from ClinVar PMID:25741868
- Ago2 (argonaute RISC catalytic subunit 2): ISO from ClinVar PMID:25741868
- Scn5a (sodium channel, voltage-gated, type V, alpha): ISO from ClinVar PMID:11804990
- Gnai2 (G protein subunit alpha i2): ISO from CTD PMID:17277016
- Rbm20 (RNA binding motif protein 20): ISO from ClinVar PMID:25741868

Further genes annotated to more specific terms (7):
- Creld1 (cysteine-rich with EGF-like domains 1)
- Irx5 (Iroquois homeobox 5)
- Kcna5 (potassium voltage-gated channel, shaker-related subfamily, member 5)
- Kcnj16 (potassium inwardly-rectifying channel, subfamily J, member 16)
- Ldlr (low density lipoprotein receptor)
- Syne1 (spectrin repeat containing, nuclear envelope 1)
- Twnk (twinkle mtDNA helicase)
